Protein biosynthesis > aminoacyl-tRNA synthetase activities > proline-tRNA ligase
Cenchrus purpureus, MapMan bin assignment (PLAZA 5.0)

Identifier: 17.2.17
Parent bin: Protein biosynthesis > aminoacyl-tRNA synthetase activities

Genes assigned to this bin (7):
GWHGAORA002460 GWHGAORA010160 GWHGAORA012514 GWHGAORA036203 GWHGAORA036206 GWHGAORA037379 GWHGAORA046765
